GMP biosynthesis in Notechis scutatus

Class: Purine metabolism. Proteins placed by automatic annotation (unreviewed entries).

Sub-pathway: GMP from XMP (L-Gln route)
Step 1 of 1: GMP synthase (glutamine-hydrolyzing) (EC 6.3.5.2). Genes: GMPS (A0A6J1U068)
  XMP + L-glutamine + ATP + H2O = GMP + L-glutamate + AMP + diphosphate + 2 H(+) [RHEA:11680]
